Amino Acid Metabolism in Thermoanaerobacter kivui DSM 2030 LKT 1
Subsystem of EMBL GEMs Thermoanaerobacter kivui DSM 2030 LKT 1, a genome-scale metabolic model of Thermoanaerobacter kivui DSM 2030 LKT 1. It holds 9 reactions and 8 genes.
The model file names no subsystems; reactions are grouped by the subsystem or pathway that their identifiers have in BiGG, VMH, KEGG or MetaCyc, so a group may be only a fragment of its pathway.

1. L-alanine dehydrogenase, EC 1.4.1.1
   L-Alanine + H2O + Nicotinamide adenine dinucleotide → H+ + Nicotinamide adenine dinucleotide - reduced + Ammonium + Pyruvate  (cytosol)
   Genes: WP_049684362.1

2. Citramalate synthase
   Acetyl-CoA + H2O + Pyruvate → Coenzyme A + H+ + Citramalate  (cytosol)
   Genes: WP_049685516.1

3. Citramalate dehydratase
   Citramalate ⇌ H2O + Citraconate  (cytosol)

4. 3-methylmalate hydratase, EC 4.2.1.35
   H2O + Citraconate ⇌ D-erythro-3-Methylmalate  (cytosol)

5. 3-methylmalate dehydrogenase, EC 1.1.1
   Nicotinamide adenine dinucleotide + D-erythro-3-Methylmalate → H+ + Nicotinamide adenine dinucleotide - reduced + 2-methyl-3-oxosuccinate  (cytosol)
   Genes: WP_049684253.1

6. 2-methyl-3-oxosuccinate decarboxylation, EC 4.1.1.3
   H+ + 2-methyl-3-oxosuccinate → 2-Oxobutanoate + CO2  (cytosol)
   Genes: none (spontaneous)

7. Phenylacetate-CoA ligase (hydroxyphenylacetate), EC 6.2.1.-
   ATP + Coenzyme A + 4-Hydroxyphenylacetate → AMP + Diphosphate + 4 Hydroxyphenylacetyl CoA C29H42N7O18P3S  (cytosol)
   Genes: WP_049684932.1

8. Pyridoxal-5-phosphate synthase
   Glyceraldehyde 3-phosphate + L-Glutamine + Alpha-D-Ribose 5-phosphate → L-Glutamate + H+ + 3 H2O + Phosphate + Pyridoxal 5'-phosphate  (cytosol)
   Genes: WP_004397232.1 and WP_049684760.1

9. Ornithine transacetylase, EC 2.3.1.35
   N2-Acetyl-L-ornithine + L-Glutamate ⇌ N-Acetyl-L-glutamate + Ornithine  (cytosol)
   Genes: WP_049685941.1 or WP_049686183.1